# Maturity onset diabetes of the young - Crocuta crocuta (spotted hyena)
KEGG pathway ccru04950
Organism: Crocuta crocuta (spotted hyena) (Eukaryotes > Animals > Mammals > Carnivora)
Derived from the reference map by orthology, which does not show that the pathway is active here.
Only part of this genome's gene assignments is listed here.
Class: Human Diseases > Endocrine and metabolic disease

About 2-5% of type II diabetic patients suffer from a monogenic disease with autosomal dominant inheritance. This monogenic form of type II diabetes is called maturity onset diabetes of the young (MODY). We now know that MODY is caused by heterozygous mutations in at least five genes encoding transcription factors: HNF4alpha (MODY1), HNF1alpha (MODY3), PDX1 (MODY4), HNF1beta (MODY5) and NEUROD1 (MODY6). MODY2, which is so far the only subtype not related to a transcription factor, is caused by mutations in the glucokinase gene. Mutations of MODY transcription factor genes lead to abnormal expression of genes involved in pancreatic islet development and metabolism.

[Interactions and regulation (reference wiring, genes placed by orthology)]
ONECUT1 induces expression of PDX1.
PDX1 induces expression of NR5A2.
ONECUT1 induces expression of HNF1B and NEUROG3.
NEUROG3 induces expression of NKX2-2, PAX6, PAX4 and NEUROD1.
HES1 inhibits NEUROG3.
FOXA2 induces expression of PDX1.
PDX1 induces expression of HNF4A.
HNF4A induces expression of PKLR and SLC2A2.
MAF induces expression of PDX1 and INS.
PAX6 induces expression of PDX1, GCK and INS.
HNF1A induces expression of HNF4A.
NKX2-2 induces expression of INS and GCK.
NEUROD1 induces expression of INS and GCK.

[Genes]
INS (144223279): insulin [K04526]
HES1 (144223677): hairy and enhancer of split 1 [K06054]
HNF4A (144232429): hepatocyte nuclear factor 4-alpha [K07292]
SLC2A2 (144231218): MFS transporter, SP family, solute carrier family 2 (facilitated glucose transporter), member 2 [K07593]
PDX1 (144216124): insulin promoter factor 1 [K07594]
MAF (144223347): transcription factor MAFA [K07595]
ONECUT1 (144231739): one cut domain, family member 1 (hepatocyte nuclear factor 6) [K08026]
NR5A2 (144238263): nuclear receptor subfamily 5 group A member 2 [K08027]
NEUROG3 (144243487): neurogenin 3 [K08028]
NKX2-2 (144220058): homeobox protein Nkx-2.2 [K08029]
PAX6 (144238894): paired box protein 6 [K08031]
PAX4 (144237057): paired box protein 4 [K08032]
NEUROD1 (144241747): neurogenic differentiation factor 1 [K08033]
HNF1B (144216239): transcription factor 2, hepatocyte nuclear factor 1-beta [K08034]
FOXA2 (144220073): forkhead box protein A2, hepatocyte nuclear factor 3-beta [K08035]
HNF1A (144233173): transcription factor 1, hepatocyte nuclear factor 1-alpha [K08036]
PKLR (144231635): pyruvate kinase isozymes R/L [K12406; EC 2.7.1.40]
GCK (144232984): glucokinase [K12407; EC 2.7.1.2]
